# Redox homeostasis > tocopherol biosynthesis > 4-hydroxyphenylpyruvate dioxygenase (HPPD)

Organism: Carica papaya
Source: MapMan bin assignment (PLAZA 5.0)

Genes assigned to this bin (1):
- Cpa.g.sc50.111

Identifier: 10.6.2
Parent bin: Redox homeostasis > tocopherol biosynthesis
